# RNA degradation - Anaerolineaceae bacterium oral taxon 439
KEGG pathway abao03018
Organism: Anaerolineaceae bacterium oral taxon 439 (Prokaryotes > Bacteria > Chloroflexota > unclassified Anaerolineaceae)
Projected from a reference pathway through KEGG orthologs, so not all of it need apply to this organism.
Class: Genetic Information Processing > Folding, sorting and degradation

## Genes
- BEQ56_11525: phosphopyruvate hydratase [K01689; EC 4.2.1.11]
- BEQ56_03350: polyribonucleotide nucleotidyltransferase [K00962; EC 2.7.7.8]
- BEQ56_10350: ribonuclease II [K12573; EC 3.1.13.1]
- BEQ56_02750: transcription termination factor Rho [K03628]
- BEQ56_11365: ribonuclease Y [K18682; EC 3.1.-.-]
- BEQ56_03040: ribonuclease J [K12574; EC 3.1.-.-]
- BEQ56_10765: 6-phosphofructokinase [K00850; EC 2.7.1.11]
- BEQ56_02925: molecular chaperone DnaK [K04043]
- BEQ56_06190: chaperonin GroL [K04077; EC 5.6.1.7]
- BEQ56_07060: RNA degradosome polyphosphate kinase [K00937; EC 2.7.4.1]
- BEQ56_02260: polyphosphate kinase 2 [K22468; EC 2.7.4.34]
- BEQ56_08110: hypothetical protein [K00970; EC 2.7.7.19]
